Threonine biosynthesis in Dolosigranulum pigrum KPL3911

Genome GCF_017655965.1 (Bacilli); 2 of 3 orthologous groups present.

- ThrB, Homoserine kinase (COG0083; EC 2.7.1.39): FE337_RS03575 (WP_112790233.1, 278 aa)
- ThrC, Threonine synthase (COG0498; EC 4.2.3.1): FE337_RS03570 (WP_208966981.1, 480 aa)
Not found in this genome: SrkA (COG2334)
